Phosphatidylglycerol biosynthesis in Uria aalge

Class: Phospholipid metabolism. Proteins placed by automatic annotation (unreviewed entries).

Sub-pathway: phosphatidylglycerol from CDP-diacylglycerol
Step 1 of 2: CDP-diacylglycerol--glycerol-3-phosphate 1-phosphatidyltransferase (EC 2.7.8.5). Genes: Pgs1 (URIAAL_R07643, A0A7L3U1B9)
  a CDP-1,2-diacyl-sn-glycerol + sn-glycerol 3-phosphate = a 1,2-diacyl-sn-glycero-3-phospho-(1'-sn-glycero-3'-phosphate) + CMP + H(+) [RHEA:12593]
